Abscisic acid (ABA) mediated signaling

Organism: Arachis duranensis
Source: Plant Reactome R-ADU-3899351; GO: abscisic acid-activated signaling pathway (GO:0009738)

Inferred computationally, by protein orthology, from the curated rice pathway; names of forms and residue numbers follow that pathway's proteins.

Part of: ABA biosynthesis and mediated signaling; Response to Drought; HSFA7/ HSFA6B-regulatory network-induced by drought and ABA.; Response to salinity

Steps (the source gives no order; links and order are inferred where one step's product is used by another):

Step 1: SnRK2 + ATP => phospho-SnRK2 + ADP
Inputs: ATP + Homologues of SnRK2-like
Outputs: ADP + Homologues of phospho-SnRK2 like
Compartment: cytosol
Enzyme or catalyst: Homologues of SnRK2-like, protein kinase activity
Where:
  Homologues of SnRK2-like = any of Aradu.R4PPG, Aradu.V9ZMC, Aradu.G9TPP, Aradu.9MN88
  Homologues of phospho-SnRK2 like = any of phospho-Aradu.R4PPG, phospho-Aradu.V9ZMC, phospho-Aradu.G9TPP, phospho-Aradu.9MN88
  phospho-Aradu.R4PPG: with phosphorylated residue
  phospho-Aradu.V9ZMC: with phosphorylated residue
  phospho-Aradu.G9TPP: with phosphorylated residue
  phospho-Aradu.9MN88: with phosphorylated residue
Leads to: step 3

Step 2: CPK6-like + 6 Ca++ -> activated CPK6-like
Inputs: 4 Ca2+ + Homologues of CPK6 like
Outputs: Activated CPK6 like
Compartment: cytosol
Where:
  Homologues of CPK6 like = any of Aradu.ZZ215, Aradu.0X4TI, Aradu.CY8HB, Aradu.T8M37
  Activated CPK6 like = complex of 4 Ca2+, Homologues of CPK6 like
Leads to: step 3

Step 3: SLAC1-like + ATP => phospho-SLAC1-like + ATP
Inputs: ATP [cytosol] + Aradu.VW946 [plasma membrane]
Outputs: ADP [cytosol] + phospho-Aradu.VW946 [plasma membrane]
Enzyme or catalyst: Homologues of phospho-SnRK2 like [cytosol], protein kinase activity
Activators (+): Activated CPK6 like [cytosol]
Where:
  phospho-Aradu.VW946: with phosphorylated residue

Step 4: KAT1-like + ATP -> phospho-KAT1-like + ADP
Inputs: Aradu.P431U [plasma membrane] + ATP [cytosol]
Outputs: ADP [cytosol] + phospho-Aradu.P431U [plasma membrane]
Where:
  phospho-Aradu.P431U: with phosphorylated residue

Genes (10): Aradu.0X4TI, Aradu.9MN88, Aradu.CY8HB, Aradu.G9TPP, Aradu.P431U, Aradu.R4PPG, Aradu.T8M37, Aradu.V9ZMC, Aradu.VW946, Aradu.ZZ215